Organism: Lactuca sativa
Source: MapMan bin assignment (PLAZA 5.0)

Genes assigned to this bin (2):
- Lsat_1_v5_gn_7_19061
- Lsat_1_v5_gn_9_33761

MapMan bin: RNA biosynthesis > RNA polymerase II-dependent transcription > RNA polymerase-II phosphorylation/dephosphorylation > group-I phosphatase
Identifier: 15.3.2.2
Parent bin: RNA biosynthesis > RNA polymerase II-dependent transcription > RNA polymerase-II phosphorylation/dephosphorylation
